Pathway: Peroxisome - Gilvimarinus sp. DA14
KEGG pathway gil04146
Organism: Gilvimarinus sp. DA14 (Prokaryotes > Bacteria > other Gammaproteobacteria > Gilvimarinus)
Derived from the reference map by orthology, which does not show that the pathway is active here.
Only part of this genome's gene assignments is listed here.
Class: Cellular Processes > Transport and catabolism

Peroxisomes are essential organelles that play a key role in redox signalling and lipid homeostasis. They contribute to many crucial metabolic processes such as fatty acid oxidation, biosynthesis of ether lipids and free radical detoxification. The biogenesis of peroxisomes starts with the early peroxins PEX3, PEX16 and PEX19 and proceeds via several steps. The import of membrane proteins into peroxisomes needs PEX19 for recognition, targeting and insertion via docking at PEX3. Matrix proteins in the cytosol are recognized by peroxisomal targeting signals (PTS) and transported to the docking complex at the peroxisomal membrane. Peroxisomes' deficiencies lead to severe and often fatal inherited peroxisomal disorders (PD). PDs are usually classified in two groups. The first group is disorders of peroxisome biogenesis which include Zellweger syndrome, and the second group is single peroxisomal enzyme deficiencies.

[Genes]
* NHM04_13695: NADP-dependent isocitrate dehydrogenase [K00031; EC 1.1.1.42]
* NHM04_17045: AMP-binding protein [K01897; EC 6.2.1.3]
* nudC (NHM04_01970): NAD+ diphosphatase [K03426; EC 3.6.1.22]
* NHM04_06625: catalase [K03781; EC 1.11.1.6]
* NHM04_17220: catalase [K03781; EC 1.11.1.6]
* sodB (NHM04_16420): superoxide dismutase, Fe-Mn family [K04564; EC 1.15.1.1]
* sodC (NHM04_10415): superoxide dismutase, Cu-Zn family [K04565; EC 1.15.1.1]
